Glutamate metabolism in Alteromonas confluentis KCTC 42603
Subsystem of EMBL GEMs Alteromonas confluentis KCTC 42603, a genome-scale metabolic model of Alteromonas confluentis KCTC 42603. It holds 6 reactions and 7 genes.
The model file names no subsystems; reactions are grouped by the subsystem or pathway that their identifiers have in BiGG, VMH, KEGG or MetaCyc, so a group may be only a fragment of its pathway.

1. Glutaminase (GLUNpp), EC 6.3.5.5
   L-Glutamine + H2O → L-Glutamate + Ammonium  (periplasm)
   Genes: WP_070124203.1

2. Glutamine synthetase (GLNS), EC 6.3.1.2
   ATP + L-Glutamate + Ammonium → ADP + L-Glutamine + H+ + Phosphate  (cytosol)
   Genes: WP_070124756.1

3. Glutaminase (GLUN), EC 6.3.5.5
   L-Glutamine + H2O → L-Glutamate + Ammonium  (cytosol)
   Genes: WP_070124023.1

4. Glutamate dehydrogenase  NAD (GLUDxi), EC 1.4.1.4
   L-Glutamate + H2O + Nicotinamide adenine dinucleotide → 2-Oxoglutarate + H+ + Nicotinamide adenine dinucleotide - reduced + Ammonium  (cytosol)
   Genes: WP_070124649.1 or WP_070126811.1

5. Glutamate dehydrogenase (NADP) (GLUDy), EC 1.4.1.4
   L-Glutamate + H2O + Nicotinamide adenine dinucleotide phosphate ⇌ 2-Oxoglutarate + H+ + Nicotinamide adenine dinucleotide phosphate - reduced + Ammonium  (cytosol)
   Genes: WP_070126811.1

6. Glutamate synthase (NADPH) (GLUSy), EC 1.4.1.13
   2-Oxoglutarate + L-Glutamine + H+ + Nicotinamide adenine dinucleotide phosphate - reduced → 2 L-Glutamate + Nicotinamide adenine dinucleotide phosphate  (cytosol)
   Genes: WP_070124841.1 and WP_070124843.1

Genes: WP_070124756.1, WP_070124649.1, WP_070126811.1, WP_070124023.1, WP_070124203.1, WP_070124841.1, WP_070124843.1